Organism: Solanum lycopersicum
Source: MapMan bin assignment (PLAZA 5.0)

Genes assigned to this bin (1):
- LOC101252349 (protein PLASTID TRANSCRIPTIONALLY ACTIVE 14)

MapMan bin: RNA biosynthesis > organelle machinery > RNA polymerase activities > plastid-encoded RNA polymerase (PEP) complex > essential co-factor components > component PAP7/TAC14
Identifier: 15.6.1.2.2.7
Parent bin: RNA biosynthesis > organelle machinery > RNA polymerase activities > plastid-encoded RNA polymerase (PEP) complex > essential co-factor components
